L-serine biosynthesis in Globisporangium ultimum DAOM BR144

Class: Amino-acid biosynthesis. Proteins placed by automatic annotation (unreviewed entries).

Sub-pathway: L-serine from 3-phospho-D-glycerate
Step 1 of 3: phosphoglycerate dehydrogenase (EC 1.1.1.95). Genes: PYU1_G012744 (K3X6C1)
  (2R)-3-phosphoglycerate + NAD(+) = 3-phosphooxypyruvate + NADH + H(+) [RHEA:12641]
Step 1 of 3: phosphoglycerate dehydrogenase (EC 1.1.1.95); 2-oxoglutarate reductase (EC 1.1.1.399). Genes: PYU1_G002899 (K3WD61)
  (2R)-3-phosphoglycerate + NAD(+) = 3-phosphooxypyruvate + NADH + H(+) [RHEA:12641]
  (R)-2-hydroxyglutarate + NAD(+) = 2-oxoglutarate + NADH + H(+) [RHEA:49612]

Not placed at a step:
Other members. Genes: PYU1_G014580 (K3XBL2)
